# RNA biosynthesis > transcriptional regulation > MYB  transcription factor superfamily

Organism: Zea mays
Source: MapMan bin assignment (PLAZA 5.0)

RNA biosynthesis > transcriptional regulation > MYB  transcription factor superfamily > transcription factor (MYB) (173):
LOC100037740, LOC100037746, LOC100037755, LOC100037768, LOC100101510, LOC100101512, LOC100125635, LOC100191533, LOC100191731, LOC100192609, LOC100193196, LOC100193234, LOC100193481, LOC100193483, LOC100193529, LOC100193638, LOC100193925, LOC100194090, LOC100194394, LOC100216895, LOC100272313, LOC100272412, LOC100272446, LOC100272451, LOC100272454,
LOC100272660, LOC100272675, LOC100272853, LOC100272967, LOC100273260, LOC100273393, LOC100273858, LOC100273887, LOC100274036, LOC100274206, LOC100279555, LOC100279834, LOC100280710, LOC100281063, LOC100281240, LOC100281948, LOC100282078, LOC100282111, LOC100282313, LOC100282608, LOC100282932, LOC100283401, LOC100283510, LOC100283728, LOC100284600,
LOC100284969, LOC100285029, LOC100285081, LOC100285212, LOC100285289, LOC100285488, LOC100285651, LOC100285675, LOC100285825, LOC100304070, LOC100381651, LOC100381853, LOC100382127, LOC100382234, LOC100382333, LOC100382484, LOC100382779, LOC100382901, LOC100383604, LOC100383835, LOC100383951, LOC100384181, LOC100384270, LOC100384300, LOC100384404,
LOC100384616, LOC100384664, LOC100384757, LOC100501299, LOC100502222, LOC100502241, LOC100857076, LOC103626929, LOC103627833, LOC103629377, LOC103629636, LOC103630174, LOC103630256, LOC103630259, LOC103631701, LOC103632719, LOC103632720, LOC103632739, LOC103634535, LOC103635051, LOC103635916, LOC103636189, LOC103636205, LOC103637431, LOC103638172,
LOC103638691, LOC103640681, LOC103641342, LOC103642827, LOC103643223, LOC103643271, LOC103643278, LOC103643621, LOC103643927, LOC103644077, LOC103644185, LOC103644608, LOC103646005, LOC103646361, LOC103647152, LOC103647248, LOC103647446, LOC103650011, LOC103650675, LOC103651344, LOC103651451, LOC103651761, LOC103653470, LOC103653781, LOC103654188,
LOC103654460, LOC109939245, LOC109939901, LOC109941477, LOC109943268, LOC109943270, LOC109944008, LOC115100998, LOC118473580, LOC118473583, LOC118473584, LOC118473585, LOC118474046, LOC118474460, LOC541726, LOC541728, LOC541729, LOC541730, LOC541731, LOC541732, LOC541734, LOC541743, LOC541744, LOC541747, LOC541753,
LOC541754, LOC541755, LOC541757, LOC541758, LOC541761, LOC541969, LOC542488, LOC732760, LOC732799, MYB123, P, Zm00001eb035590, Zm00001eb074810, Zm00001eb075640, Zm00001eb121290, Zm00001eb128770, Zm00001eb216040, Zm00001eb220890, Zm00001eb266370, Zm00001eb340740, Zm00001eb386350, Zm00001eb386360, Zm00001eb440440

RNA biosynthesis > transcriptional regulation > MYB  transcription factor superfamily > transcription factor (MYB-related) (51):
LOC100284980, LOC542109, LOC100192634, LOC100278472, LOC100280998, LOC103650973, LOC100281018, LOC100286266, LOC103633664, LOC100383177, LOC103630774, LOC103634816, LOC100278335, LOC103651455, LOC103634651, LOC100192816, LOC103627275, Zm00001eb434840, Zm00001eb143780, LOC110467540, MYBR76, LOC103634904, LOC100194332, LOC103647818, LOC100280222,
LOC100275986, LOC100282280, LOC103639349, LOC103641377, LOC103635903, LOC100281900, LOC100383221, LOC100279596, LOC100283600, LOC100381958, LOC107275231, LOC100381953, LOC103636453, LOC100284888, Zm00001eb090090, LOC103630399, LOC103653624, LOC100192961, LOC100279751, Zm00001eb320740, LOC103641374, Zm00001eb347900, LOC100191782, LOC100381732, LOC103638007,
Zm00001eb424880

RNA biosynthesis > transcriptional regulation > MYB  transcription factor superfamily > transcription factor (GARP) (47):
LOC100216818, LOC100384098, LOC100281665, LOC100286254, LOC103635802, LOC103645799, LOC103650455, LOC103626675, LOC100382084, LOC103630521, LOC100280246, LOC103646221, LOC100284616, LOC100281529, LOC103634592, LOC100285165, LOC100275160, LOC103640508, LOC103638481, LOC100193306, LOC100285002, Zm00001eb309360, LOC100194380, LOC541882, LOC100281611,
LOC100282682, LOC100280930, LOC100502477, LOC103639589, LOC100502221, LOC100272524, LOC100274073, LOC107522107, LOC100282724, LOC100384296, LOC100275291, LOC542493, LOC109939610, LOC103626417, LOC100382654, LOC100279550, LOC103629847, LOC100283628, LOC100038320, LOC100216751, LOC100282329, LOC103638885

RNA biosynthesis > transcriptional regulation > MYB  transcription factor superfamily > transcription factor (REVEILLE) (12):
- LOC103639241 (protein REVEILLE 8-like)
- LOC100273483 (uncharacterized LOC100273483)
- Zm00001eb065430
- LOC100281091 (LHY protein)
- LOC100282994 (MYB-related transcription factor pseudogene)
- LOC100283068 (uncharacterized LOC100283068)
- LOC100273616 (uncharacterized LOC100273616)
- LOC100276850 (uncharacterized LOC100276850)
- LOC100279070 (uncharacterized LOC100279070)
- LOC109942397 (SANT superfamily pseudogene)
- LOC100275216 (uncharacterized LOC100275216)
- LOC100274468 (uncharacterized LOC100274468)

Identifier: 15.5.2
Parent bin: RNA biosynthesis > transcriptional regulation
Child terms with annotated genes: RNA biosynthesis > transcriptional regulation > MYB  transcription factor superfamily > transcription factor (MYB) (173); RNA biosynthesis > transcriptional regulation > MYB  transcription factor superfamily > transcription factor (MYB-related) (51); RNA biosynthesis > transcriptional regulation > MYB  transcription factor superfamily > transcription factor (GARP) (47); RNA biosynthesis > transcriptional regulation > MYB  transcription factor superfamily > transcription factor (REVEILLE) (12)
